superpathway of acetyl-CoA biosynthesis

Organism: Citrus sinensis
Source: SweetorangeCyc enzyme list, placed on PMN pathways by enzyme name (computationally predicted pathway/genome database)

Identifier: PWY-5173
Pathway class: Acetyl-CoA Biosynthesis
Sub-pathways: acetyl-CoA biosynthesis III (from citrate); pyruvate decarboxylation to acetyl CoA
Linked pathways: pyruvate -> Calvin-Benson-Bassham cycle -> glycolysis IV (plant cytosol)
Evidence in the reference record: curator inference

Summary (from the reference record of this pathway):
Acetyl-CoA is a central metabolite that plays important roles in many aspects of metabolism. In plant cells, there are at least four distinct acetyl-CoA pools in different subcellular compartments, the cytosol, the mitochondrion, the plastid, and the microbody. Each pool is used in the biosynthesis of distinct metabolites in the corresponding subcellular location. The cytosolic acetyl-CoAs are substrates for the synthesis of many secondary metabolites including flavonoids and terpenoids, and very long chain fatty acids which are themselves substrates for storage lipids and cuticle waxes. The mitochondrial acetyl-CoAs feed into the TCA cycle for the generation of energy and reducing power. The plastid acetyl-CoAs serve as precursors of de novo fatty acid biosynthesis. In the glyoxysome, acetyl-CoAs generated from the breakdown of storage lipids are converted to carbohydrates via the glyoxylate cycle and gluconeogenesis. Research advances in the recent years have addressed questions concerning where the individual acetyl-CoA pools are made from, especially for the mitochondrial, plastid and cytosolic pools. In the mitochondrion and plastid, acetyl-CoA is derived from pyruvate by pyruvate dehydrogenase complex composed of three enzyme activities, pyruvate dehydrogenase, dihydrolipoyl acetyltransferase, and dihydrolipoyl dehydrogenase. Pyruvate is generated from glycolysis in the cytosol which then enters the mitochondrion. In the plastid, pyruvate is generated from the Calvin cycle. Plants have two forms of pyruvate dehydrogenase complex, one in the plastid and the other in the mitochondrion. The two complexes differ in many aspects of enzyme characteristics and regulations. In the cytosol, acetyl-CoA is generated from citrate, which itself is derived from the TCA cycle and exported out of the mitochondrion. The conversion of citrate to acetyl-CoA is catalyzed by citrate-ATP lyase. This enzyme activity has only been detected in plants and vertebrates.

Steps:
[acetyl-CoA biosynthesis III (from citrate)]
1. citrate + coenzyme A + ATP => oxaloacetate + acetyl-CoA + phosphate + ADP (EC 2.3.3.8; ATP-CITRATE-PRO-S--LYASE-RXN)
   enzyme: ATP-citrate synthase, encoded by ORANGE1.1G014493M.G, ORANGE1.1G007327M.G, ORANGE1.1G014514M.G
[pyruvate decarboxylation to acetyl CoA]
2. coenzyme A + a [pyruvate dehydrogenase E2 protein] N6-S-acetyldihydrolipoyl-L-lysine => acetyl-CoA + a [pyruvate dehydrogenase E2 protein] N6-dihydrolipoyl-L-lysine (EC 2.3.1.12; RXN0-1133)
   enzyme: lipoate acetyltransferase, encoded by ORANGE1.1G014822M.G, ORANGE1.1G006594M.G, ORANGE1.1G037652M.G, ORANGE1.1G018952M.G, ORANGE1.1G011684M.G, ORANGE1.1G008996M.G
   follows step 4
3. a [pyruvate dehydrogenase E2 protein] N6-dihydrolipoyl-L-lysine + NAD+ => a [pyruvate dehydrogenase E2 protein] N6-lipoyl-L-lysine + NADH + H+ (EC 1.8.1.4; RXN0-1132)
   enzyme: dihydrolipoamide dehydrogenase, encoded by ORANGE1.1G008714M.G, ORANGE1.1G010573M.G
4. pyruvate + a [pyruvate dehydrogenase E2 protein] N6-lipoyl-L-lysine + H+ => a [pyruvate dehydrogenase E2 protein] N6-S-acetyldihydrolipoyl-L-lysine + CO2 (EC 1.2.4.1; RXN0-1134)
   enzyme: pyruvate:[dihydrolipoyllysine-residue acetyltransferase]-lipoyllysine 2-oxidoreductase, encoded by ORANGE1.1G013928M.G, ORANGE1.1G016175M.G, ORANGE1.1G017504M.G, ORANGE1.1G015415M.G

Genes (15): ORANGE1.1G014493M.G, ORANGE1.1G007327M.G, ORANGE1.1G014514M.G, ORANGE1.1G014822M.G, ORANGE1.1G006594M.G, ORANGE1.1G037652M.G, ORANGE1.1G018952M.G, ORANGE1.1G011684M.G, ORANGE1.1G008996M.G, ORANGE1.1G008714M.G, ORANGE1.1G010573M.G, ORANGE1.1G013928M.G, ORANGE1.1G016175M.G, ORANGE1.1G017504M.G, ORANGE1.1G015415M.G
